Pathway: Motor proteins - Vespula pensylvanica (western yellowjacket)
KEGG pathway vps04814
Organism: Vespula pensylvanica (western yellowjacket) (Eukaryotes > Animals > Insects > Hymenoptera)
Derived from the reference map by orthology, which does not show that the pathway is active here.
Class: Cellular Processes > Cell motility

## Genes
  Khc (122627001): kinesin heavy chain [K10396; EC 5.6.1.3]
  122627163: dynein axonemal heavy chain 7-like [K10408]
  Mlc-c (122627221): myosin-2 essential light chain isoform X1 [K12751]
  122627499: dynein axonemal heavy chain 1-like [K10408]
  Arp1 (122627602): actin-5C [K05692]
  122627653: protein claret segregational [K10405; EC 5.6.1.4]
  Tm1 (122627733): calponin homology domain-containing protein DDB_G0272472 isoform X1 [K10373]
  122627911: tubulin alpha-1C chain-like isoform X1 [K07374]
  Arp1 (122628236): actin-related protein 1 [K16575]
  122628299: mediator of RNA polymerase II transcription subunit 12-like [K17914]
  Myo61F (122628371): unconventional myosin IC isoform X1 [K10356]
  Myo10A (122628529): unconventional myosin-XV isoform X1 [K10361]
  Dhc16F (122628556): dynein axonemal heavy chain 6 [K10408]
  unc-104 (122628587): kinesin-like protein unc-104 isoform X1 [K10392]
  Mhcl (122628657): unconventional myosin-XVIIIa isoform X1 [K10362]
  jar (122628768): myosin heavy chain 95F isoform X1 [K10358]
  Dhc98D (122628884): dynein axonemal heavy chain 10 [K10408]
  sw (122628901): cytoplasmic dynein 1 intermediate chain isoform X1 [K10415]
  Dlic (122628918): cytoplasmic dynein 1 light intermediate chain 1 isoform X1 [K10416]
  122628980: kinesin-like protein CG14535 isoform X1 [K10404]
  122629038: dynein intermediate chain 2, ciliary isoform X1 [K10409]
  122629240: kinesin-related protein 8-like isoform X1 [K17916]
  122629520: kinesin-like protein KIF9 isoform X1 [K10397]
  122629588: chromosome-associated kinesin KIF4-like [K10395]
  122629605: myosin-IIIb-like isoform X1 [K08834; EC 2.7.11.1]
  DCTN1-p150 (122629637): dynactin subunit 1 isoform X1 [K04648]
  kl-3 (122629761): dynein axonemal heavy chain 8 [K10408]
  kl-2 (122629845): dynein axonemal heavy chain 2 [K10408]
  122630011: chromosome-associated kinesin KIF4-like [K10395]
  Dhc36C (122630036): dynein axonemal heavy chain 7-like [K10408]
  122630094: kinesin-like protein KIF23 isoform X1 [K17387]
  122630108: dynein axonemal light chain 1-like isoform X1 [K10411]
  ninaC (122630254): neither inactivation nor afterpotential protein C isoform X1 [K08834; EC 2.7.11.1]
  122630261: kinesin-like protein KIF23 [K17387]
  122630281
  Klp64D (122630292): kinesin-like protein KIF3A [K10394]
  122630518: dynein axonemal light chain 4 [K10412]
  Klp10A (122630652): uncharacterized protein LOC122630652 isoform X1 [K10393]
  122630688: tropomyosin-2-like [K10374]
  122630753: tubulin epsilon chain-like isoform X1 [K10391]
  122630829: dynein axonemal heavy chain 17-like [K10408]
  122630892: dynein light chain 2, cytoplasmic [K10418]
  Arp10 (122630939): actin-related protein 10 [K16576]
  122631228: tubulin beta-1 chain [K07375]
  cpa (122631272): F-actin-capping protein subunit alpha [K10364]
  sqh (122631321): myosin regulatory light chain sqh isoform X1 [K12757]
  122631339: dynein axonemal intermediate chain 2-like isoform X1 [K11143]
  Dhc62B (122631404): dynein axonemal heavy chain 12-like [K10408]
  122631485: unconventional myosin-IXAa-like isoform X1 [K10360]
  Klp68D (122631662): kinesin-like protein KIF3B [K20196]
  122631885: dynein axonemal light chain 1-like isoform X1 [K10411]
  122632202: kinesin-like protein KIF20A [K10402]
  Kap3 (122632208): kinesin-associated protein 3 isoform X1 [K25388]
  Klp67A (122632246): kinesin-like protein KIF18A [K10401]
  robl (122632286): dynein light chain roadblock-type 2 [K10419]
  122632661: unconventional myosin-Ie-like [K10356]
  Dhc1 (122632718): dynein axonemal heavy chain 5 isoform X1 [K10408]
  Kif19A (122632803): kinesin-like protein KIF19 isoform X1 [K26157]
  hook (122632805): protein Hook homolog 3 [K16536]
  ck (122632861): myosin-VIIa [K10359]
  122632893: tubulin beta-4B chain-like [K07375]
  Klp61F (122632976): kinesin-like protein Klp61F [K10398]
  Dnah3 (122633117): dynein axonemal heavy chain 3-like isoform X1 [K10408]
  Klc (122633277): kinesin light chain isoform X1 [K10407]
  122633311: dynein axonemal intermediate chain 4-like [K24723]
  122633341: dynein axonemal intermediate chain 3-like [K24722]
  DCTN5-p25 (122633523): dynactin subunit 5 [K10427]
  Myo31DF (122633687): unconventional myosin ID [K10356]
  122634306: uncharacterized protein LOC122634306 [K10425]
  122634612: kinesin-related protein 4 [K11498]
  Tm2 (122634916): tropomyosin-1 [K10373]
  didum (122635016): unconventional myosin-Va isoform X1 [K10357]
  neb (122635077): kinesin-like protein KIF14 [K17915]
  122635080: tubulin beta chain-like [K07375]
  122635084: tubulin beta chain-like [K07375]
  122635090: tubulin beta chain-like [K07375]
  DCTN6-p27 (122635261): dynactin subunit 6 [K10428]
  Dhc64C (122635263): dynein heavy chain, cytoplasmic isoform X1 [K10413]
  122635434: tubulin alpha chain-like [K07374]
  122635649: kinesin-like protein KIF6 isoform X1 [K10397]
  122635905: tubulin alpha chain-like [K07374]
  DCTN2-p50 (122635912): dynactin subunit 2 [K10424]
  122636115: tubulin alpha-1 chain-like [K07374]
  122636142: tubulin alpha-1 chain [K07374]
  122636143: tubulin alpha-1 chain-like [K07374]
  122636298: dynein axonemal heavy chain 7-like [K10408]
  122636338: dynein light chain Tctex-type 5-like [K25419]
  Khc-73 (122636551): kinesin-like protein KIF13A isoform X1 [K17914]
  122636591: cytoplasmic dynein 2 light intermediate chain 1 [K10417]
  Klp31E (122636598): kinesin-like protein KIF21A isoform X1 [K24185]
  Mhc (122636634): myosin heavy chain, muscle isoform X1 [K17751]
  Klp98A (122636993): kinesin-like protein Klp98A isoform X1 [K17916]
  btv (122637039): cytoplasmic dynein 2 heavy chain 1 [K10414]
  TpnT (122637043): troponin T isoform X1 [K12046]
  Dlc90F (122637193): dynein light chain Tctex-type 1 [K10420]
  122637311: bicaudal D-related protein homolog isoform X1 [K16756]
  cpb (122637443): F-actin-capping protein subunit beta isoform X1 [K10365]
  122637515: tubulin gamma-1 chain-like [K10389]
  zip (122637540): myosin heavy chain, non-muscle isoform X1 [K10352]
  DCTN4-p62 (122637660): dynactin subunit 4 [K10426]
  Dnali1 (122637871): 33 kDa inner dynein arm light chain, axonemal isoform X1 [K10410]
  Dhc93AB (122638045): dynein beta chain, ciliary [K10408]
  122638055: osmotic avoidance abnormal protein 3-like isoform X1 [K20198]
  122638078: tubulin delta chain-like [K10390]
